# Vitamin B6 metabolism - Vagococcus coleopterorum
KEGG pathway vah00750
Organism: Vagococcus coleopterorum (Prokaryotes > Bacteria > Bacilli > Vagococcus)
The steps and any description are KEGG's general ones. This genome's genes are matched to them by orthology.
Only part of this genome's gene assignments is listed here.
Class: Metabolism > Metabolism of cofactors and vitamins

Reactions
  Pyridoxal => Pyridoxal phosphate. ATP + Pyridoxal <=> ADP + Pyridoxal phosphate (R00174, EC 2.7.1.35). Catalysed by pyridoxine kinase: thiD (G7081_07490).
  Pyridoxine => Pyridoxine phosphate. ATP + Pyridoxine <=> ADP + Pyridoxine phosphate (R01909, EC 2.7.1.35). Catalysed by pyridoxine kinase: thiD.
  Pyridoxamine => Pyridoxamine phosphate. ATP + Pyridoxamine <=> ADP + Pyridoxamine phosphate (R02493, EC 2.7.1.35). Catalysed by pyridoxine kinase: thiD.
